# Progesterone-mediated oocyte maturation - Strix uralensis (Ural owl)
KEGG pathway sura04914
Organism: Strix uralensis (Ural owl) (Eukaryotes > Animals > Birds > Strigiformes)
The steps and any description are KEGG's general ones. This genome's genes are matched to them by orthology.
Only part of this genome's gene assignments is listed here.
Class: Organismal Systems > Endocrine system

Xenopus oocytes are naturally arrested at G2 of meiosis I. Exposure to either insulin/IGF-1 or the steroid hormone progesterone breaks this arrest and induces resumption of the two meiotic division cycles and maturation of the oocyte into a mature, fertilizable egg. This process is termed oocyte maturation. The transition is accompanied by an increase in maturation promoting factor (MPF or Cdc2/cyclin B) which precedes germinal vesicle breakdown (GVBD). Most reports point towards the Mos-MEK1-ERK2 pathway [where ERK is an extracellular signal-related protein kinase, MEK is a MAPK/ERK kinase and Mos is a p42(MAPK) activator] and the polo-like kinase/CDC25 pathway as responsible for the activation of MPF in meiosis, most likely triggered by a decrease in cAMP.

[Interactions and regulation (reference wiring, genes placed by orthology)]
SPDYA activates CDK1.
Progesterone activates PGR.
PGR activates PIK3CB group (PIK3CB, PIK3CA, PIK3CD, PIK3R2, PIK3R1, PIK3R3) and MAPK10 group (MAPK10, MAPK8, MAPK9, MAPK12, MAPK11, MAPK13, MAPK14).
GNAI1/GNAI2/GNAI3 inhibits ADCY1 group (ADCY1, ADCY2, ADCY3, ADCY5, ADCY6, ADCY7, ADCY8, ADCY9).
ADCY1 group is linked to PRKACB/141937249 [PKA] via 3',5'-Cyclic AMP.
AURKA activates CPEB2 group (CPEB2, CPEB3, CPEB1, CPEB4) by phosphorylation.
MOS activates MAP2K1 by phosphorylation.
MAP2K1 activates MAPK1 by phosphorylation.
MAPK1 activates RPS6KA3 group (RPS6KA3, RPS6KA2, RPS6KA6, RPS6KA1) by phosphorylation.
PLK1 activates CDC25B/CDC25A by phosphorylation.
CDC25B/CDC25A activates CDK1 by dephosphorylation.
INS activates IGF1R.
IGF1R acts indirectly on PIK3CB group and KRAS.
PIK3CB group is linked to AKT2/AKT3/AKT1 via Phosphatidylinositol-3,4,5-trisphosphate/1-Phosphatidyl-1D-myo-inositol 3,4-bisphosphate.
AKT2/AKT3/AKT1 activates PDE3B by phosphorylation.
KRAS activates BRAF/RAF1.
IGF1 activates IGF1R.
MAD1L1/MAD2L1/MAD2L2 inhibits FZR1.
FZR1 acts indirectly on ANAPC1 group (ANAPC1, ANAPC2, CDC27, ANAPC5, CDC16, ANAPC7, CDC23, ANAPC10, ANAPC11, CDC26, ANAPC13, ANAPC15, ANAPC16).

[Genes]
PIK3CB (141947072): phosphatidylinositol-4,5-bisphosphate 3-kinase catalytic subunit alpha/beta/delta [K00922; EC 2.7.1.153]
PIK3CA (141947428): phosphatidylinositol-4,5-bisphosphate 3-kinase catalytic subunit alpha/beta/delta [K00922; EC 2.7.1.153]
PIK3CD (141954059): phosphatidylinositol-4,5-bisphosphate 3-kinase catalytic subunit alpha/beta/delta [K00922; EC 2.7.1.153]
CDK1 (141945787): cyclin-dependent kinase 1 [K02087; EC 2.7.11.22, 2.7.11.23]
MAD2L1 (141942951): mitotic spindle assembly checkpoint protein MAD2 [K02537]
CPEB2 (141942486): cytoplasmic polyadenylation element-binding protein [K02602]
CPEB3 (141945975): cytoplasmic polyadenylation element-binding protein [K02602]
CPEB1 (141948097): cytoplasmic polyadenylation element-binding protein [K02602]
CPEB4 (141949653): cytoplasmic polyadenylation element-binding protein [K02602]
PIK3R2 (141935220): phosphoinositide-3-kinase regulatory subunit alpha/beta/delta [K02649]
PIK3R1 (141938363): phosphoinositide-3-kinase regulatory subunit alpha/beta/delta [K02649]
PIK3R3 (141946419): phosphoinositide-3-kinase regulatory subunit alpha/beta/delta [K02649]
ANAPC1 (141941394): anaphase-promoting complex subunit 1 [K03348]
ANAPC2 (141953136): anaphase-promoting complex subunit 2 [K03349]
CDC27 (141953361): anaphase-promoting complex subunit 3 [K03350]
ANAPC5 (141951240): anaphase-promoting complex subunit 5 [K03352]
CDC16 (141939444): anaphase-promoting complex subunit 6 [K03353]
ANAPC7 (141951239): anaphase-promoting complex subunit 7 [K03354]
CDC23 (141949582): anaphase-promoting complex subunit 8 [K03355]
ANAPC10 (141943007): anaphase-promoting complex subunit 10 [K03357]
ANAPC11 (141952373): anaphase-promoting complex subunit 11 [K03358]
CDC26 (141952964): anaphase-promoting complex subunit 12 [K03359]
FZR1 (141935289): cell division cycle 20-like protein 1, cofactor of APC complex [K03364]
141937249: protein kinase A [K04345; EC 2.7.11.11]
PRKACB (141946497): protein kinase A [K04345; EC 2.7.11.11]
BRAF (141944718): B-Raf proto-oncogene serine/threonine-protein kinase [K04365; EC 2.7.11.1]
RAF1 (141947955): RAF proto-oncogene serine/threonine-protein kinase [K04366; EC 2.7.11.1]
MOS (141954332): proto-oncogene serine/threonine-protein kinase mos [K04367; EC 2.7.11.1]
MAP2K1 (141948127): mitogen-activated protein kinase kinase 1 [K04368; EC 2.7.12.2]
MAPK1 (141951439): mitogen-activated protein kinase 1/3 [K04371; EC 2.7.11.24]
RPS6KA3 (141939270): ribosomal protein S6 kinase alpha-1/2/3/6 [K04373; EC 2.7.11.1]
RPS6KA2 (141941015): ribosomal protein S6 kinase alpha-1/2/3/6 [K04373; EC 2.7.11.1]
RPS6KA6 (141949056): ribosomal protein S6 kinase alpha-1/2/3/6 [K04373; EC 2.7.11.1]
RPS6KA1 (141954738): ribosomal protein S6 kinase alpha-1/2/3/6 [K04373; EC 2.7.11.1]
MAPK10 (141943059): mitogen-activated protein kinase 8/9/10 (c-Jun N-terminal kinase) [K04440; EC 2.7.11.24]
MAPK8 (141945930): mitogen-activated protein kinase 8/9/10 (c-Jun N-terminal kinase) [K04440; EC 2.7.11.24]
MAPK9 (141949913): mitogen-activated protein kinase 8/9/10 (c-Jun N-terminal kinase) [K04440; EC 2.7.11.24]
MAPK12 (141944077): p38 MAP kinase [K04441; EC 2.7.11.24]
MAPK11 (141944079): p38 MAP kinase [K04441; EC 2.7.11.24]
MAPK13 (141954210): p38 MAP kinase [K04441; EC 2.7.11.24]
MAPK14 (141954211): p38 MAP kinase [K04441; EC 2.7.11.24]
AKT2 (141935972): RAC serine/threonine-protein kinase [K04456; EC 2.7.11.1]
AKT3 (141941098): RAC serine/threonine-protein kinase [K04456; EC 2.7.11.1]
AKT1 (141943503): RAC serine/threonine-protein kinase [K04456; EC 2.7.11.1]
INS (141950348): insulin [K04526]
GNAI1 (141943992): guanine nucleotide-binding protein G(i) subunit alpha [K04630]
GNAI2 (141947840): guanine nucleotide-binding protein G(i) subunit alpha [K04630]
GNAI3 (141954173): guanine nucleotide-binding protein G(i) subunit alpha [K04630]
IGF1R (141948066): insulin-like growth factor 1 receptor [K05087; EC 2.7.10.1]
IGF1 (141943825): insulin-like growth factor 1 [K05459]
CDC25B (141942335): M-phase inducer phosphatase 2 [K05866; EC 3.1.3.48]
CCNA1 (141940241): cyclin-A [K06627]
CCNA2 (141942957): cyclin-A [K06627]
PLK1 (141950988): polo-like kinase 1 [K06631; EC 2.7.11.21]
CDC25A (141952947): M-phase inducer phosphatase 1 [K06645; EC 3.1.3.48]
MAD1L1 (141950793): mitotic spindle assembly checkpoint protein MAD1 [K06679]
KRAS (141944589): GTPase KRas [K07827]
ADCY1 (141944005): adenylate cyclase 1 [K08041; EC 4.6.1.1]
ADCY2 (141945879): adenylate cyclase 2 [K08042; EC 4.6.1.1]
ADCY3 (141940421): adenylate cyclase 3 [K08043; EC 4.6.1.1]
ADCY5 (141945436): adenylate cyclase 5 [K08045; EC 4.6.1.1]
ADCY6 (141936702): adenylate cyclase 6 [K08046; EC 4.6.1.1]
ADCY7 (141948651): adenylate cyclase 7 [K08047; EC 4.6.1.1]
ADCY8 (141951559): adenylate cyclase 8 [K08048; EC 4.6.1.1]
ADCY9 (141950901): adenylate cyclase 9 [K08049; EC 4.6.1.1]
PGR (141939779): progesterone receptor [K08556]
SPDYA (141941356): speedy [K08694]
AURKA (141951546): aurora kinase A [K11481; EC 2.7.11.1]
ANAPC13 (141947145): anaphase-promoting complex subunit 13 [K12456]
PDE3B (141950353): cGMP-inhibited 3',5'-cyclic phosphodiesterase B [K13296; EC 3.1.4.17]
MAD2L2 (141953855): mitotic spindle assembly checkpoint protein MAD2B [K13728]
CCNB2 (141948142): G2/mitotic-specific cyclin-B2 [K21770]
CCNB3 (141949171): G2/mitotic-specific cyclin-B3 [K21771]
ANAPC15 (141939924): anaphase-promoting complex subunit 15 [K25228]
ANAPC16 (141945740): anaphase-promoting complex subunit 16 [K25229]
